MapMan bin: Carbohydrate metabolism > starch metabolism > degradation > hydrolysis and phosphorolysis > amylase activities > alpha amylase
Species: Zea mays
Database: MapMan bin assignment (PLAZA 5.0)
Identifier: 3.2.3.3.1.1
Parent bin: Carbohydrate metabolism > starch metabolism > degradation > hydrolysis and phosphorolysis > amylase activities

Genes assigned to this bin (7):
- LOC100273029 (Alpha-amylase 1)
- LOC100273593 (uncharacterized LOC100273593)
- LOC100283908 (alpha-amylase)
- LOC100383492 (putative alpha-amylase family protein)
- LOC103634086 (alpha-amylase type A isozyme)
- LOC103651265 (alpha-amylase 3, chloroplastic)
- LOC542522 (alpha-amylase)
